Organism: Lentinula edodes. Proteins placed by automatic annotation (unreviewed entries).

Other members. Genes: LENED_000765 (A0A1Q3DWL4)

Pathway: N(7)-methylguanine-tRNA biosynthesis (trna modification) in Lentinula edodes.
